Organism: Mus musculus (translated from human by orthology)

Regulation collected from pathway and interaction resources:
- Xiap (E3 ubiquitin-protein ligase XIAP) inhibits [this gene product] [BioGRID, CA1, Cui2007, DOMINO, HINT, HPRD, InnateDB, IntAct, Lit-BM-17, Macrophage, SIGNOR, SPIKE, Wang; PMID 11927604, 12624662, 16543147, 10508158, 9230442, 11257232, 9525868, 11157976, 11230124, 11257230, 11359776, 11447297, 12181739, 12529384, 15014070, 15200957, 15507451, 15650747, 17069460, 18723680, 19273858, 19559631, 23979166, 27927753, 33961781, 9384571, 9545235, 12874265, 25241761, 16869888, 17291493, 18521960, 19698783, 22072751, 22815893, 23074197, 26186194, 10548111, 11583623, 16189514]
- Casp9 (Caspase-9) activates (majority of sources) or inhibits [this gene product] [ACSN, BioGRID, CA1, Cui2007, ELM, HINT, HPRD, InnateDB, IntAct, KEGG, KEGG-MEDICUS, Lit-BM-17, Macrophage, SIGNOR, SPIKE, Wang; PMID 10508159, 12792650, 16977332, 19465923, 19788417, 9390557, 9765224, 9812896, 17437405, 8900201, 11242052, 12620238, 15507451, 15941357, 18723680, 1067155, 11230124, 12181739, 25241761, 10708865, 15725726, 9708736, 15657060]
- Casp8 (Caspase-8) activates [this gene product] [ACSN, CA1, Cui2007, DIP, HINT, HPRD, HPRD-phos, InnateDB, KEGG, KEGG-MEDICUS, Macrophage, SIGNOR, SPIKE, Wang; PMID 15755874, 23308069, 9765224, 8962078, 18669646, 11832478, 15014070, 15254227, 17179148, 18458084, 11437602, 9208847, 9501089, 9885230, 9950028, 10988287, 16964285, 21295084]
- Gzmb (Granzyme B(G,H)) activates [this gene product] [BioGRID, HINT, HPRD, HPRD-phos, InnateDB, KEGG, SPIKE, Wang; PMID 17283187, 11696597, 12745270, 15569669, 16415351, 16495481, 17008916, 17179148, 19103589, 8700869, 8755496, 9233763, 9694885, 19254476]
- Birc2 (Baculoviral IAP repeat-containing protein 2) inhibits [this gene product] [BioGRID, CA1, Cui2007, HINT, HPRD, InnateDB, KEGG, Macrophage, SPIKE, Wang; PMID 11106668, 9384571, 11084335, 17069460, 19258326, 11382748, 12042762, 9990849, 16189514]
- Ar (Androgen receptor) activates [this gene product] [HPRD, SPIKE, Wang; PMID 8626669, 9208847, 9535906, 16713569]
- Birc6 (Dual E2 ubiquitin-conjugating enzyme/E3 ubiquitin-protein ligase BIRC6) inhibits [this gene product] [HINT, HPRD, SIGNOR, SPIKE; PMID 15200957, 15507451, 36758104, 36758106]
- Birc7 (Baculoviral IAP repeat-containing protein 7) inhibits [this gene product] [BioGRID, Cui2007, HINT, HPRD, SPIKE, Wang; PMID 23563149, 11024045, 11084335, 17145710]
- Cdkn1a (Cyclin-dependent kinase inhibitor 1) inhibits [this gene product] [BioGRID, HINT, HPRD, KEGG, Lit-BM-17; PMID 9799125, 10022118, 9660939, 25241761]
- Apaf1 (Apoptotic protease-activating factor 1) activates [this gene product] [HPRD, InnateDB, IntAct, Lit-BM-17, SPIKE, Wang; PMID 11550094, 12874265, 21827945]
- Bcl2 (Apoptosis regulator Bcl-2) inhibits [this gene product] [HPRD, SPIKE, Wang; PMID 11948397, 9395403, 8663439]
- Casp6 (Caspase-6) activates [this gene product] [BioGRID, Cui2007, ELM, HINT, HPRD, InnateDB, Lit-BM-17, Wang; PMID 8900201, 18723680, 25241761]
- E2f1 (Transcription factor E2F1) activates [this gene product] [ACSN, SPIKE; PMID 12389032, 18319725, 18660752]
- Mapk14 (Mitogen-activated protein kinase 14) inhibits [this gene product] [InnateDB, PhosphoSite, SIGNOR, iPTMnet, phosphoELM; PMID 14970175, 29414778, 33176141]
- Pak2 (Serine/threonine-protein kinase PAK 2) acts on [this gene product] [ELM, HINT, HPRD, InnateDB, PhosphoPoint; PMID 9171063, 16204230, 9786869]
- Prkdc (DNA-dependent protein kinase catalytic subunit) acts on [this gene product] [BioGRID, ELM, HINT, HPRD, PhosphoPoint; PMID 8804412, 8670824, 8642305]
- Stk4 (Serine/threonine-protein kinase 4) acts on [this gene product] [ELM, HPRD, PhosphoPoint; PMID 11278283, 11278782, 9545236]
- Akt1 (RAC-alpha serine/threonine-protein kinase) activates [this gene product] [HPRD, InnateDB, PhosphoPoint, SPIKE, Wang; PMID 12124386, 17544405]
- Bmx (Cytoplasmic tyrosine-protein kinase BMX) acts on [this gene product] [HPRD, PhosphoPoint, SPIKE; PMID 11278797, 16189514]
- Casp2 (Caspase-2) activates [this gene product] [HINT, Wang; PMID 11399776, 18723680]
- Casp4 (Caspase-4) acts on [this gene product] [HPRD, HPRD-phos; PMID 9233763, 9694885]
- Gorasp1 (Golgi reassembly-stacking protein 1) activates [this gene product] [HPRD, SPIKE, Wang; PMID 11815631, 16189514]
- Htt inhibits [this gene product] [ELM, HINT, HPRD, Wang; PMID 16777606, 10770929]
- Il16 (Pro-interleukin-16) activates [this gene product] [HPRD, Wang; PMID 10479680, 9422780]
- Nfe2l2 (Nuclear factor erythroid 2-related factor 2) activates [this gene product] [HPRD, NRF2ome, SPIKE, Wang; PMID 10510468, 16189514]
- Ptma (Prothymosin alpha) activates [this gene product] [HPRD, Wang; PMID 10675528, 9334214]
- Rad51 (DNA repair protein RAD51 homolog 1) activates [this gene product] [HPRD, Wang; PMID 10082566, 10998058]
- Rnf7 (RING-box protein 2) inhibits [this gene product] [InnateDB, SIGNOR; PMID 17217622, 23136067]
- Rnf7l inhibits [this gene product] [InnateDB, SIGNOR; PMID 17217622, 23136067]
- Rock1 (Rho-associated protein kinase 1) activates [this gene product] [ELM, HINT, HPRD, PhosphoPoint, Wang; PMID 11283607, 18723680]
- Txn (Thioredoxin) inhibits [this gene product] [ACSN, DIP, IntAct; PMID 10213689, 17606900]
- Vdr (Vitamin D3 receptor) activates [this gene product] [ELM, SPIKE; PMID 18832097, 18259074]
- Bad (Bcl2-associated agonist of cell death) activates [this gene product] [REACH, Wang; PMID 31614827]
- Casp1 (Caspase-1) activates [this gene product] [InnateDB, Wang; PMID 8700869]
- Cdk11b (Cyclin-dependent kinase 11B) acts on [this gene product] [HPRD, PhosphoPoint; PMID 9632733]
- Cops6 (COP9 signalosome complex subunit 6) activates [this gene product] [InnateDB, Wang; PMID 17337451]
- Cryab (Alpha-crystallin B chain) activates [this gene product] [Cui2007, DIP, Wang; PMID 18669646]
- Eif2ak2 (Interferon-induced, double-stranded RNA-activated protein kinase) acts on [this gene product] [HPRD, PhosphoPoint; PMID 11555640]
- Fyn (Tyrosine-protein kinase Fyn) acts on [this gene product] [HPRD, PhosphoPoint; PMID 10435619]
- Hspb2 (Heat shock protein beta-2) inhibits [this gene product] [SPIKE; PMID 18266962]
- Lyn (Tyrosine-protein kinase Lyn) acts on [this gene product] [HPRD, PhosphoPoint; PMID 11526478]
- Map4k1 (Mitogen-activated protein kinase kinase kinase kinase 1) acts on [this gene product] [HPRD, PhosphoPoint; PMID 10602493]
- Mapkapk2 (MAP kinase-activated protein kinase 2) activates [this gene product] [SIGNOR; PMID 35554104]
- Met acts on [this gene product] [HPRD, PhosphoPoint; PMID 15542841]
- Naip2 (Baculoviral IAP repeat-containing protein 1b) inhibits [this gene product] [CA1, Cui2007, Wang; PMID 11896143]
- Naip5 (Baculoviral IAP repeat-containing protein 1e) inhibits [this gene product] [CA1, Cui2007, Wang; PMID 11896143]
- Naip6 (Baculoviral IAP repeat-containing protein 1f) inhibits [this gene product] [CA1, Cui2007, Wang; PMID 11896143]
- Pkn1 (Serine/threonine-protein kinase N1) acts on [this gene product] [HPRD, PhosphoPoint; PMID 9751706]
- Pkn2 (Serine/threonine-protein kinase N2) acts on [this gene product] [HPRD, PhosphoPoint; PMID 9368003]
- Ppp2ca (Serine/threonine-protein phosphatase 2A catalytic subunit alpha isoform) acts on [this gene product] [DEPOD, InnateDB; PMID 15569672]
- Ppp2cb (Serine/threonine-protein phosphatase 2A catalytic subunit beta isoform) acts on [this gene product] [DEPOD; PMID 15569672]
- Ppp2r5b (Serine/threonine-protein phosphatase 2A 56 kDa regulatory subunit beta isoform) activates [this gene product] [SIGNOR; PMID 15569672]
- Prkcd (Protein kinase C delta type) activates [this gene product] [ELM, Wang; PMID 8557034]
- Prkcq (Protein kinase C theta type) acts on [this gene product] [HPRD, PhosphoPoint; PMID 9252332]
- Prkcz (Protein kinase C zeta type) acts on [this gene product] [HPRD, PhosphoPoint; PMID 11016947]
- Slk (STE20-like serine/threonine-protein kinase) acts on [this gene product] [HPRD, PhosphoPoint; PMID 10611247]
- Stk24 (Serine/threonine-protein kinase 24) acts on [this gene product] [HPRD, PhosphoPoint; PMID 12107159]
- Stk3 (Serine/threonine-protein kinase 3) acts on [this gene product] [ELM, HPRD, PhosphoPoint; PMID 11278283]
- Wee1 (Wee1-like protein kinase) acts on [this gene product] [HPRD, PhosphoPoint; PMID 9618490]
- Signalling regulators without a cited paper, each activates [this gene product]: Anp32a [Cui2007, Wang]; Bcl2l11, Cat, Cycs, Ifng, Il1r1, Il1r2, Kitlg, Lpar1, Lpar3, Nfatc2, Prnp, Ssrp1, Tnf, Tnfrsf1a [Wang]; Casp12, Ephb2, Mapk1 [KEGG]; Fadd [KEGG, Wang]
- Signalling regulators without a cited paper, each inhibits [this gene product]: Cdk1, Prkaca, Prkca, Slc12a9 [KEGG]; Col1a1, Fn1, Igf1, Il4, Itgb1, Lama1 [Wang]; Itga1 [Cui2007, Wang]
- Tp53 (Cellular tumor antigen p53) induces transcription of [this gene product] [ExTRI, GEREDB, RegNetwork, TRED, TRRUST, DoRothEA confidence A; PMID 10893263, 15578696, 17363498, 18064040, 21859835, 22154326, 22178888, 23527225, 23677569, 24098340]
- Nkx3-1 (Homeobox protein Nkx-3.1) induces transcription of [this gene product] [ExTRI, GEREDB, GOA; PMID 15705778, 20599703, 21850191, 24961145]
- Sp1 induces transcription of [this gene product] [ARACNe-GTEx, ExTRI, TRRUST, DoRothEA confidence D; PMID 11773055, 18384375, 22975163]
- Foxo1 (Forkhead box protein O1) induces transcription of [this gene product] [GEREDB, TFactS; PMID 15565601, 19050291]
- Foxp3 (Forkhead box protein P3) induces transcription of [this gene product] [ExTRI, HTRIdb, NTNU.Curated; PMID 23201402, 20554955]
- Runx3 induces transcription of [this gene product] [TRRUST, DoRothEA confidence D; PMID 15930301, 19290488]
- Atf2 (Cyclic AMP-dependent transcription factor ATF-2) induces transcription of [this gene product] [ExTRI, NTNU.Curated; PMID 21996423]
- Ctnnb1 (Catenin beta-1) represses transcription of [this gene product] [TFactS; PMID 12907606]
- E2f1 (Transcription factor E2F1) induces transcription of [this gene product] [ExTRI, NTNU.Curated; PMID 22493456]
- Ing1 (Inhibitor of growth protein 1) induces transcription of [this gene product] [TRRUST; PMID 15662138]
- Ing4 (Inhibitor of growth protein 4) induces transcription of [this gene product] [TRRUST; PMID 19895734]
- Jun (Transcription factor Jun) induces transcription of [this gene product] [ExTRI, NTNU.Curated; PMID 21996423]
- Nfkb1 (Nuclear factor NF-kappa-B p105 subunit) induces transcription of [this gene product] [TRRUST, DoRothEA confidence D; PMID 20056115]
- Notch1 (Neurogenic locus notch homolog protein 1) induces transcription of [this gene product] [TFactS; PMID 15068794]
- Phf10 regulates transcription of [this gene product] [TRRUST; PMID 20530714]
- Rbpj (Recombining binding protein suppressor of hairless) induces transcription of [this gene product] [TFactS; PMID 15068794]
- Rela (Transcription factor p65) induces transcription of [this gene product] [TRRUST, DoRothEA confidence D; PMID 20056115]
- Sim2 (Single-minded homolog 2) induces transcription of [this gene product] [TRRUST, DoRothEA confidence D; PMID 21729534]
- Tcf7l2 represses transcription of [this gene product] [TFactS; PMID 12907606]
- Transcription factors without a cited paper, each induces transcription of [this gene product]: Ets1 [PAZAR, TFactS, DoRothEA confidence D]
- Cleavage at Asp9 by Casp4 [HPRD; PMID 9233763]
- Dephosphorylation at Ser150 by Ppp2r5b [SIGNOR; PMID 15569672]; Ppp2ca [DEPOD; PMID 15569672]; Ppp2cb [DEPOD; PMID 15569672]
- Phosphorylation at Ser150 by Mapk14 [KEA, PhosphoSite, SIGNOR, phosphoELM; PMID 14970175]; Ppp2r5b [SIGNOR; PMID 15569672]
- Cleavage at Asp175 by Casp4 [HPRD; PMID 9233763, 9694885]; Gzmb [HPRD; PMID 9233763, 9694885]; Casp8 [HPRD; PMID 11437602]
- Binding partners, no direction known: Afp [HINT, InnateDB; PMID 19267404, 31811908]; Akt3 [InnateDB, Lit-BM-17, SPIKE; PMID 17544405, 25241761]; Arhgdia [HINT, InnateDB; PMID 18723680, 19559631]; [this gene product] [HINT, HPRD; PMID 10821855, 11257232, 12408711, 12563278, 15115390, 16781734, 16787777, 16866351, 16970398, 18768468, 18780184, 19283487, 19836248, 20580860, 21821879, 22304005, 22607239, 23333429, 23650375, 25079698, 25343534, 27367566, 27681633, 29414778, 31334631, 35059567, 35642311, 36423631, 7596430, 7983002, 8673606, 9045680]; Cflar [CancerCellMap, HPRD, Lit-BM-17, NetPath, SPIKE; PMID 9208847, 9326610, 16189514]; Dctn1 [HPRD, SPIKE; PMID 11425872, 16189514]; Dedd [HPRD, SPIKE; PMID 12235123, 16189514]; Hcls1 [BioGRID, HINT, HPRD, Lit-BM-17, SPIKE; PMID 11988074, 11689006, 25241761, 16713569]; Hspd1 [BioGRID, Cui2007, HPRD, SPIKE; PMID 10205159, 10205158, 16189514]; Il18 [HPRD, InnateDB; PMID 9334240]; Lmnb1 [HPRD, SPIKE; PMID 11901153, 16189514]; Nmt2 [HINT, HPRD, IntAct, SPIKE; PMID 16530191, 23150525]; Pla2g4a [HPRD, InnateDB; PMID 9875225]; Plec [Cui2007, Wang]; Srebf2 [ELM, HPRD; PMID 8605870]; Traf1 [HPRD, SPIKE; PMID 11098060, 16713569]; Traf3 [BioGRID, HINT, HPRD; PMID 11261798, 11098060]; Wnk3 [Lit-BM-17, SPIKE; PMID 16501604, 17145710]

Target: Casp3
Identifier: P70677
Protein name: Caspase-3